Path2Models BMID000000141097: Nicotinate and nicotinamide metabolism
Organism: Haloarcula marismortui (strain ATCC 43049 / DSM 3752 / JCM 8966 / VKM B-1809)
16 reactions and 23 genes.
The model assigns no subsystems; reactions are grouped by the KEGG pathway of their KEGG reaction, so a group may be only a fragment of its pathway. Arrows are two-way because the pipeline did not curate directions.

- H(+) + hydrogen peroxide + Iminoaspartate ⇌ dioxygen + L-aspartate(1-) in the intracellular. L-aspartate:oxygen oxidoreductase (EC 1.4.3.16), encoded by RR_RS19140 or MetaCyc_GJDH_3061_MONOMER.
- H(+) + H(+) + Iminoaspartate + NADPH ⇌ L-aspartate(1-) + NADP(+) in the intracellular. L-aspartate:NADP+ oxidoreductase (deaminating) (EC 1.4.1.21), encoded by RR_RS19140.
- H(+) + H(+) + NADH(2-) + Iminoaspartate ⇌ L-aspartate(1-) + NAD(+) in the intracellular. L-aspartate:NAD+ oxidoreductase (deaminating) (EC 1.4.1.21), encoded by RR_RS19140.
- H(+) + diphosphate(3-) + AMP + NAD(+) ⇌ NH4(+) + ATP + deamido-NAD(2-) in the intracellular. deamido-NAD+:ammonia ligase (AMP-forming) (EC 6.3.1.5, 6.3.5.1), encoded by nadE or RR_RS15115.
- H(+) + nicotinate beta-D-ribonucleotide + ATP ⇌ diphosphate(3-) + deamido-NAD(2-) in the intracellular. ATP:nicotinamide-nucleotide adenylyltransferase (EC 2.7.7.1, 2.7.7.18), encoded by RR_RS12490.
- H2O + ATP + deamido-NAD(2-) + L-glutamine zwitterion ⇌ H(+) + diphosphate(3-) + AMP + NAD(+) + L-glutamate in the intracellular. Deamido-NAD+:L-glutamine amido-ligase (AMP-forming) (EC 6.3.1.5, 6.3.5.1), encoded by nadE or RR_RS15115 or MetaCyc_GJDH_2245_MONOMER or MetaCyc_GJDH_3397_MONOMER.
- H(+) + ATP + beta-nicotinamide D-ribonucleotide ⇌ diphosphate(3-) + NAD(+) in the intracellular. ATP:nicotinamide-nucleotide adenylyltransferase (EC 2.7.7.1, 2.7.7.18), encoded by RR_RS12490 or MetaCyc_GJDH_1729_MONOMER.
- H(+) + NADP(+) + ADP ⇌ ATP + NAD(+) in the intracellular. ATP:NAD+ 2'-phosphotransferase (EC 2.7.1.23), encoded by RR_RS07195 or RR_RS07625 or RR_RS19055 or MetaCyc_GJDH_642_MONOMER or MetaCyc_GJDH_729_MONOMER or MetaCyc_GJDH_3044_MONOMER.
- NADPH + NAD(+) ⇌ NADH(2-) + NADP(+) in the intracellular. NADPH:NAD+ oxidoreductase (EC 1.6.1.1, 1.6.1.2), encoded by RR_RS07195 or RR_RS07625 or RR_RS19055.
- 2 H(+) + 5-phosphoribosyl diphosphate + quinolinate(2-) ⇌ diphosphate(3-) + CO(2) + nicotinate beta-D-ribonucleotide in the intracellular. Nicotinate-nucleotide:pyrophosphate phosphoribosyltransferase (carboxylating) (EC 2.4.2.19), encoded by nadC or MetaCyc_GJDH_3060_MONOMER.
- nicotinate beta-D-ribonucleotide + H2O ⇌ beta-D-ribosylnicotinate + phosphate in the intracellular. Nicotinate D-ribonucleotide phosphohydrolase (EC 3.1.3.5), encoded by surE.
- H(+) + nicotinate + 5-phosphoribosyl diphosphate ⇌ diphosphate(3-) + nicotinate beta-D-ribonucleotide in the intracellular. Nicotinate D-ribonucleotide:diphosphate phosphoribosyltransferase (EC 2.4.2.11), encoded by RR_RS13960 or MetaCyc_GJDH_2017_MONOMER.
- H2O + nicotinamide ⇌ NH4(+) + nicotinate in the intracellular. Nicotinamide amidohydrolase (EC 3.5.1.19), encoded by MetaCyc_GJDH_1890_MONOMER.
- Iminoaspartate + glycerone phosphate ⇌ 2 H2O + quinolinate(2-) + phosphate in the intracellular. glycerone phosphate:iminosuccinate alkyltransferase (cyclizing) (EC 2.5.1.72), encoded by nadA or MetaCyc_GJDH_3062_MONOMER.
- H2O + beta-nicotinamide D-ribonucleotide ⇌ beta-nicotinamide D-riboside + phosphate in the intracellular. Nicotinamide ribonucleotide phosphohydrolase (EC 3.1.3.5), encoded by surE.
- H(+) + nicotinamide + beta-D-ribose ⇌ beta-nicotinamide D-riboside + H2O in the intracellular. N-ribosylnicotinamide ribohydrolase (EC 3.2.2.1, 3.2.2.3), encoded by RR_RS05035.